Organism: Sorghum bicolor
Source: MapMan bin assignment (PLAZA 5.0)

Genes assigned to this bin (1):
- LOC110436123 (zeaxanthin epoxidase, chloroplastic)

MapMan bin: Photosynthesis > photophosphorylation > photosystem II > photosynthetic acclimation > non-photochemical quenching (NPQ) > qE/qZ-type quenching > xanthophyll cycle > zeaxanthin epoxidase (ZEP)
Identifier: 1.1.1.5.3.1.2.2
Parent bin: Photosynthesis > photophosphorylation > photosystem II > photosynthetic acclimation > non-photochemical quenching (NPQ) > qE/qZ-type quenching > xanthophyll cycle
